Pathways of neurodegeneration - multiple diseases - Monodelphis domestica (gray short-tailed opossum) (part 2 of 2)
KEGG pathway mdo05022
Organism: Monodelphis domestica (gray short-tailed opossum) (Eukaryotes > Animals > Mammals > Didelphimorphia)
Projected from a reference pathway through KEGG orthologs, so not all of it need apply to this organism.

[Genes]
* NDUFS1 (100017188): NADH:ubiquinone oxidoreductase core subunit S1 [K03934; EC 7.1.1.2]
* NDUFS2 (100028959): NADH:ubiquinone oxidoreductase core subunit S2 [K03935; EC 7.1.1.2]
* NDUFS3 (100016907): NADH:ubiquinone oxidoreductase core subunit S3 [K03936; EC 7.1.1.2]
* NDUFS4 (100031559): NADH:ubiquinone oxidoreductase subunit S4 [K03937]
* NDUFS5 (100024981): NADH:ubiquinone oxidoreductase subunit S5 [K03938]
* NDUFS6 (100015850): NADH:ubiquinone oxidoreductase subunit S6 [K03939]
* 100030784: NADH dehydrogenase [ubiquinone] iron-sulfur protein 6, mitochondrial-like [K03939]
* NDUFS7 (100020933): NADH:ubiquinone oxidoreductase core subunit S7 [K03940; EC 7.1.1.2]
* NDUFS8 (100618522): NADH:ubiquinone oxidoreductase core subunit S8 [K03941; EC 7.1.1.2]
* NDUFV1 (100013993): NADH:ubiquinone oxidoreductase core subunit V1 [K03942; EC 7.1.1.2]
* NDUFV2 (100016466): NADH:ubiquinone oxidoreductase core subunit V2 [K03943; EC 7.1.1.2]
* NDUFV3 (103103819): NADH:ubiquinone oxidoreductase subunit V3 [K03944]
* NDUFA1 (103100668): NADH:ubiquinone oxidoreductase subunit A1 [K03945]
* NDUFA2 (100026394): NADH:ubiquinone oxidoreductase subunit A2 [K03946]
* NDUFA3 (100028584): NADH:ubiquinone oxidoreductase subunit A3 [K03947]
* COXFA4 (100025610): NDUFA4, mitochondrial complex associated [K03948]
* NDUFA5 (100013434): NADH:ubiquinone oxidoreductase subunit A5 [K03949]
* NDUFA6 (100018098): NADH:ubiquinone oxidoreductase subunit A6 [K03950]
* NDUFA7 (100017688): NADH:ubiquinone oxidoreductase subunit A7 [K03951]
* NDUFA8 (100016535): NADH:ubiquinone oxidoreductase subunit A8 [K03952]
* NDUFA9 (100019378): NADH:ubiquinone oxidoreductase subunit A9 [K03953]
* NDUFA10 (100619445): NADH:ubiquinone oxidoreductase subunit A10 [K03954]
* NDUFAB1 (100015047): NADH:ubiquinone oxidoreductase subunit AB1 [K03955]
* NDUFA11 (100025322): NADH:ubiquinone oxidoreductase subunit A11 [K03956]
* NDUFB1 (100016103): NADH:ubiquinone oxidoreductase subunit B1 [K03957]
* NDUFB2 (100023986): NADH:ubiquinone oxidoreductase subunit B2 [K03958]
* NDUFB4 (100017266): NADH:ubiquinone oxidoreductase subunit B4 [K03960]
* NDUFB5 (100013786): NADH:ubiquinone oxidoreductase subunit B5 [K03961]
* NDUFB6 (100024279): NADH:ubiquinone oxidoreductase subunit B6 [K03962]
* NDUFB7 (100026423): NADH:ubiquinone oxidoreductase subunit B7 [K03963]
* NDUFB8 (100010541): NADH:ubiquinone oxidoreductase subunit B8 [K03964]
* NDUFB9 (100026210): NADH:ubiquinone oxidoreductase subunit B9 [K03965]
* NDUFB10 (100012012): NADH:ubiquinone oxidoreductase subunit B10 [K03966]
* NDUFC1 (100019912): NADH:ubiquinone oxidoreductase subunit C1 [K03967]
* NDUFC2 (100027336): NADH:ubiquinone oxidoreductase subunit C2 [K03968]
* CHRM1 (100013112): cholinergic receptor muscarinic 1 [K04129]
* CHRM3 (100027809): cholinergic receptor muscarinic 3 [K04131]
* CHRM5 (100026723): cholinergic receptor muscarinic 5 [K04133]
* GPR37 (100017357): G protein-coupled receptor 37 [K04243]
* PPP3CB (100011077): protein phosphatase 3 catalytic subunit beta [K04348; EC 3.1.3.16]
* PPP3CA (100014900): protein phosphatase 3 catalytic subunit alpha [K04348; EC 3.1.3.16]
* PPP3CC (100033104): protein phosphatase 3 catalytic subunit gamma [K04348; EC 3.1.3.16]
* BDNF (554233): brain derived neurotrophic factor [K04355]
* BRAF (100024057): B-Raf proto-oncogene, serine/threonine kinase [K04365; EC 2.7.11.1]
* RAF1 (100015410): Raf-1 proto-oncogene, serine/threonine kinase [K04366; EC 2.7.11.1]
* MAP2K1 (100018410): mitogen-activated protein kinase kinase 1 [K04368; EC 2.7.12.2]
* MAP2K2 (100018044): mitogen-activated protein kinase kinase 2 [K04369; EC 2.7.12.2]
* MAPK3 (100012916): mitogen-activated protein kinase 3 [K04371; EC 2.7.11.24]
* MAPK1 (100028096): mitogen-activated protein kinase 1 [K04371; EC 2.7.11.24]
* ATF4 (100012224): activating transcription factor 4 [K04374]
* MAPT (100025077): microtubule associated protein tau [K04380]
* 100620008: microtubule-associated protein tau-like [K04380]
* IL1A (103105940): interleukin 1 alpha [K04383]
* AXIN2 (100024610): axin 2 [K04385]
* RAC1 (100026992): ras-related C3 botulinum toxin substrate 1 (rho family, small GTP binding protein Rac1) [K04392]
* CASP7 (100027500): caspase 7 [K04397; EC 3.4.22.60]
* CASP18 (100017025): caspase-18 [K04398; EC 3.4.22.61]
* CASP8 (100617599): caspase-8 [K04398; EC 3.4.22.61]
* CASP9 (100027338): caspase 9 [K04399; EC 3.4.22.62]
* MAP3K10 (100017495): mitogen-activated protein kinase kinase kinase 10 [K04418; EC 2.7.11.25]
* MAP3K5 (100031527): mitogen-activated protein kinase kinase kinase 5 [K04426; EC 2.7.11.25]
* MAP2K7 (100026752): mitogen-activated protein kinase kinase 7 [K04431; EC 2.7.12.2]
* MAP2K3 (100016872): mitogen-activated protein kinase kinase 3 [K04432; EC 2.7.12.2]
* MAP2K6 (100029049): mitogen-activated protein kinase kinase 6 [K04433; EC 2.7.12.2]
* MAPK9 (100028089): mitogen-activated protein kinase 9 [K04440; EC 2.7.11.24]
* MAPK10 (100618895): mitogen-activated protein kinase 10 [K04440; EC 2.7.11.24]
* MAPK12 (100010279): mitogen-activated protein kinase 12 [K04441; EC 2.7.11.24]
* MAPK11 (100010891): mitogen-activated protein kinase 11 [K04441; EC 2.7.11.24]
* MAPK14 (100026324): mitogen-activated protein kinase 14 [K04441; EC 2.7.11.24]
* MAPK13 (100028821): mitogen-activated protein kinase 13 [K04441; EC 2.7.11.24]
* PSEN1 (100019628): presenilin 1 [K04505; EC 3.4.23.-]
* CAMK2G (100010898): calcium/calmodulin dependent protein kinase II gamma [K04515; EC 2.7.11.17]
* CAMK2D (100011784): calcium/calmodulin dependent protein kinase II delta [K04515; EC 2.7.11.17]
* CAMK2B (100024521): calcium/calmodulin dependent protein kinase II beta [K04515; EC 2.7.11.17]
* CAMK2A (100028973): calcium/calmodulin dependent protein kinase II alpha [K04515; EC 2.7.11.17]
* IL1B (100026024): interleukin 1 beta [K04519]
* APP (100021944): amyloid beta precursor protein [K04520]
* PSEN2 (100026453): presenilin 2 [K04522; EC 3.4.23.-]
* HTT (100015315): huntingtin [K04533]
* UBE2L3 (100027828): ubiquitin conjugating enzyme E2 L3 [K04552; EC 2.3.2.23]
* UBE2L6 (100025425): ubiquitin conjugating enzyme E2 L6 [K04553; EC 2.3.2.23]
* UBE2J2 (100017913): ubiquitin conjugating enzyme E2 J2 [K04554; EC 2.3.2.23]
* UBE2G2 (100012869): ubiquitin conjugating enzyme E2 G2 [K04555; EC 2.3.2.23]
* PRKN (100032502): parkin RBR E3 ubiquitin protein ligase [K04556; EC 2.3.2.31]
* SNCAIP (100026813): synuclein alpha interacting protein [K04558]
* HIP1 (100018292): huntingtin interacting protein 1 [K04559]
* STX1A (100029560): syntaxin 1A [K04560]
* SOD1 (100014993): superoxide dismutase 1 [K04565; EC 1.15.1.1]
* CCS (100029545): copper chaperone for superoxide dismutase [K04569]
* BCL2L1 (100010654): BCL2 like 1 [K04570]
* NEFL (100020093): neurofilament light [K04572]
* NEFM (100011103): neurofilament medium [K04573]
* NEFH (100030735): neurofilament heavy [K04574]
* ALS2 (100019560): ALS2, alsin Rho guanine nucleotide exchange factor [K04575]
* GRM1 (100026724): glutamate metabotropic receptor 1 [K04603]
* GRM5 (100009917): glutamate metabotropic receptor 5 [K04604]
* GNAQ (100011605): G protein subunit alpha q [K04634]
* IFT57 (100009766): intraflagellar transport 57 [K04638]
* DCTN1 (100017556): dynactin subunit 1 [K04648]
* BID (100021895): BH3 interacting domain death agonist [K04726]
* RELA (100030053): RELA proto-oncogene, NF-kB subunit [K04735]
* 100032604: caspase-12-like [K04741; EC 3.4.22.-]
* 100032606: caspase-13-like [K04741; EC 3.4.22.-]
* CHRNA7 (100027128): neuronal acetylcholine receptor subunit alpha-7 [K04809]
* CACNA1B (100023896): calcium voltage-gated channel subunit alpha1 [K04849]
* CACNA1C (100021421): calcium voltage-gated channel subunit alpha1 [K04850]
* CACNA1D (100014450): calcium voltage-gated channel subunit alpha1 [K04851]
* CACNA1F (100019531): calcium voltage-gated channel subunit alpha1 F [K04853]
* CACNA1S (100013684): calcium voltage-gated channel subunit alpha1 S [K04857]
* ITPR1 (100013305): inositol 1,4,5-trisphosphate receptor type 1 [K04958]
* ITPR2 (100010212): inositol 1,4,5-trisphosphate receptor type 2 [K04959]
* ITPR3 (100025596): inositol 1,4,5-trisphosphate receptor type 3 [K04960]
* RYR1 (100013232): ryanodine receptor 1 [K04961]
* RYR2 (100028207): ryanodine receptor 2 [K04962]
* RYR3 (100031570): ryanodine receptor 3 [K04963]
* TRPC3 (100016978): transient receptor potential cation channel subfamily C member 3 [K04966]
* SLC6A3 (100015498): solute carrier family 6 member 3 [K05036]
* TNFRSF1B (103097127): TNF receptor superfamily member 1B [K05141]
* GRIA1 (100029673): glutamate ionotropic receptor AMPA type subunit 1 [K05197]
* GRIA2 (100023645): glutamate ionotropic receptor AMPA type subunit 2 [K05198]
* GRIA3 (100030019): glutamate ionotropic receptor AMPA type subunit 3 [K05199]
* GRIA4 (100027109): glutamate ionotropic receptor AMPA type subunit 4 [K05200]
* GRIN1 (100023485): glutamate ionotropic receptor NMDA type subunit 1 [K05208]
* GRIN2A (100018255): glutamate ionotropic receptor NMDA type subunit 2A [K05209]
* GRIN2B (100017355): glutamate ionotropic receptor NMDA type subunit 2B [K05210]
* GRIN2C (100028018): glutamate ionotropic receptor NMDA type subunit 2C [K05211]
* GRIN2D (100033038): glutamate ionotropic receptor NMDA type subunit 2D [K05212]
* IL6 (103104339): interleukin 6 [K05405]
* CSF1 (100033077): colony stimulating factor 1 [K05453]
* UCHL1 (100015629): ubiquitin C-terminal hydrolase L1 [K05611; EC 3.4.19.12]
* PRNP (554189): prion protein [K05634]
* PARK7 (100010357): Parkinsonism associated deglycase [K05687; EC 3.5.1.124]
* PINK1 (100027082): PTEN induced putative kinase 1 [K05688; EC 2.7.11.1]
* ATP2A1 (100014945): ATPase sarcoplasmic/endoplasmic reticulum Ca2+ transporting 1 [K05853; EC 7.2.2.10]
* ATP2A2 (100015597): ATPase sarcoplasmic/endoplasmic reticulum Ca2+ transporting 2 [K05853; EC 7.2.2.10]
* ATP2A3 (100619889): sarcoplasmic/endoplasmic reticulum calcium ATPase 3-like [K05853; EC 7.2.2.10]
* 103098393: sarcoplasmic/endoplasmic reticulum calcium ATPase 3-like [K05853; EC 7.2.2.10]
* PLCB3 (100031263): phospholipase [K05858; EC 3.1.4.11]
* PLCB1 (100031660): phospholipase [K05858; EC 3.1.4.11]
* PLCB2 (100031869): phospholipase [K05858; EC 3.1.4.11]
* PLCB4 (100033281): phospholipase [K05858; EC 3.1.4.11]
* VDAC1 (100014869): voltage dependent anion channel 1 [K05862]
* SLC25A6 (100010363): solute carrier family 25 member 6 [K05863]
* 100010487: ADP/ATP translocase 3 [K05863]
* SLC25A31 (100010639): solute carrier family 25 member 31 [K05863]
* SLC25A4 (100011987): solute carrier family 25 member 4 [K05863]
* 100018337: ADP/ATP translocase 3-like [K05863]
* 100030680: ADP/ATP translocase 3 [K05863]
* 100031958: ADP/ATP translocase 3 [K05863]
* MFN2 (100013425): mitofusin 2 [K06030; EC 3.6.5.-]
* PPP3R1 (100033302): protein phosphatase 3 regulatory subunit B, alpha [K06268]
* ADRM1 (100020666): adhesion regulating molecule 1 [K06691]
* PSMD9 (100021718): proteasome 26S subunit, non-ATPase 9 [K06693]
* MTOR (100619675): mechanistic target of rapamycin [K07203; EC 2.7.11.1]
* TUBA4A (100010238): tubulin alpha-4A chain [K07374]
* TUBA1B (100010347): tubulin alpha 1b [K07374]
* TUBA1A (100010436): tubulin alpha-1 chain [K07374]
* 100010481: tubulin alpha-1D chain [K07374]
* 100015203: tubulin alpha-8 chain [K07374]
* TUBA8 (100022210): tubulin alpha 8 [K07374]
* TUBA3E (100025645): tubulin alpha 3e [K07374]
* TUBB6 (100014040): tubulin beta 6 class V [K07375]
* TUBB4B (100018067): tubulin beta 4B class IVb [K07375]
* TUBB2B (100021036): tubulin beta 2B class IIb [K07375]
* TUBB2A (100021064): tubulin beta-2A chain [K07375]
* TUBB (100022562): tubulin beta class I [K07375]
* 100024672: tubulin beta chain-like [K07375]
* TUBB4A (100025951): tubulin beta 4A class IVa [K07375]
* TUBB1 (100027039): tubulin beta 1 class VI [K07375]
* TUBB3 (100027632): tubulin beta 3 class III [K07375]
* PRPH (100021893): peripherin [K07607]
* KRAS (554186): KRAS proto-oncogene, GTPase [K07827]
* 100022523: GTPase NRas-like [K07828]
* NRAS (554197): neuroblastoma RAS viral oncogene homolog [K07828]
* RAB1A (100031823): RAB1A, member RAS oncogene family [K07874]
* RAB5A (100024447): RAB5A, member RAS oncogene family [K07887]
* RAB8A (100014326): RAB8A, member RAS oncogene family [K07901]
* RAB39B (100011271): RAB39B, member RAS oncogene family [K07925]
* 100020820: ras-related protein Rab-39B-like [K07925]
* ULK2 (100019989): unc-51 like autophagy activating kinase 2 [K08269; EC 2.7.11.1]
* ATG13 (100011759): autophagy related 13 [K08331]
* PIK3R4 (100023836): phosphoinositide-3-kinase regulatory subunit 4 [K08333; EC 2.7.11.1]
* BECN1 (100010612): beclin 1 [K08334]
* HTRA2 (100025882): HtrA serine peptidase 2 [K08669; EC 3.4.21.108]
* HSD17B10 (100019657): hydroxysteroid 17-beta dehydrogenase 10 [K08683; EC 1.1.1.35, 1.1.1.178]
* CYCS (100010620): cytochrome c [K08738]
* 100026811: cytochrome c, testis-specific-like [K08738]
* UBC (100020549): ubiquitin C [K08770]
* 100021198: polyubiquitin-C [K08770]
* LRRK2 (100019429): leucine rich repeat kinase 2 [K08844; EC 2.7.11.1]
* ARAF (100017615): A-Raf proto-oncogene, serine/threonine kinase [K08845; EC 2.7.11.1]
* ERN1 (100026418): endoplasmic reticulum to nucleus signaling 1 [K08852; EC 2.7.11.1, 3.1.26.-]
* EIF2AK3 (100029557): eukaryotic translation initiation factor 2 alpha kinase 3 [K08860; EC 2.7.11.1]
* 100012818: casein kinase I-like [K08957; EC 2.7.11.1]
* CSNK1A1 (100023890): casein kinase 1 alpha 1 [K08957; EC 2.7.11.1]
* 100619142: casein kinase I-like [K08957; EC 2.7.11.1]
* CSNK1E (100016065): casein kinase I [K08960; EC 2.7.11.1]
* XBP1 (100030619): X-box binding protein 1 [K09027]
* ATF6 (100015495): activating transcription factor 6 [K09054]
* TRAP1 (100016240): TNF receptor associated protein 1 [K09488]
* HSPA5 (100015941): heat shock protein family [K09490; EC 5.6.1.10]
* PPIF (100014702): peptidylprolyl isomerase F [K09565; EC 5.2.1.8]
* KIF5C (100013478): kinesin family member 5C [K10396; EC 5.6.1.3]
* KIF5B (100023318): kinesin family member 5B [K10396; EC 5.6.1.3]
* KLC4 (100010999): kinesin light chain 4 [K10407]
* KLC1 (100016881): kinesin light chain 1 [K10407]
* KLC2 (100029750): kinesin light chain 2 [K10407]
* DNAH2 (100015159): dynein axonemal heavy chain 2 [K10408]
* DNAH11 (100017191): dynein axonemal heavy chain 11 [K10408]
* DNAH5 (100020164): dynein axonemal heavy chain 5 [K10408]
* DNAH10 (100024148): dynein axonemal heavy chain 10 [K10408]
* DNAH3 (100026476): dynein axonemal heavy chain 3 [K10408]
* DNAH7 (100029525): dynein axonemal heavy chain 7 [K10408]
* DNAH8 (100029746): dynein axonemal heavy chain 8 [K10408]
* DNAH6 (100030590): dynein axonemal heavy chain 6 [K10408]
* DNAH1 (100030966): dynein axonemal heavy chain 1 [K10408]
* DNAH17 (100031028): dynein axonemal heavy chain 17 [K10408]
* DNAH9 (100031475): dynein axonemal heavy chain 9 [K10408]
* DNAH12 (100616881): dynein axonemal heavy chain 12 [K10408]
* DNAH14 (100619178): dynein axonemal heavy chain 14 [K10408]
* DNAI1 (100028940): dynein axonemal intermediate chain 1 [K10409]
* DNALI1 (100031703): dynein axonemal light intermediate chain 1 [K10410]
* DNAL1 (100024430): dynein axonemal light chain 1 [K10411]
* DNAL4 (100013204): dynein axonemal light chain 4 [K10412]
* DCTN3 (100028844): dynactin subunit 3 [K10425]
* DCTN4 (100024259): dynactin subunit 4 [K10426]
* DCTN5 (100019570): dynactin subunit 5 [K10427]
* DCTN6 (100020238): dynactin subunit 6 [K10428]
* MAP1LC3B (100018370): microtubule associated protein 1 light chain 3 beta [K10435]
* MAP1LC3C (100027672): microtubule associated protein 1 light chain 3 gamma [K10435]
* MAP1LC3A (100028493): microtubule associated protein 1 light chain 3 alpha [K10435]
* UBE2G1 (100014313): ubiquitin conjugating enzyme E2 G1 [K10575; EC 2.3.2.23]
* UBE2J1 (100025732): ubiquitin conjugating enzyme E2 J1 [K10578; EC 2.3.2.23]
* UBA7 (100028084): ubiquitin like modifier activating enzyme 7 [K10698; EC 6.2.1.45]
* VAPB (100021733): vesicle-associated membrane protein-associated protein B [K10707]
* 100028052: vesicle-associated membrane protein-associated protein B [K10707]
* DNAI2 (100028224): dynein axonemal intermediate chain 2 [K11143]
* NDUFB11 (100618050): NADH:ubiquinone oxidoreductase subunit B11 [K11351]
* NDUFA12 (100012168): NADH:ubiquinone oxidoreductase subunit A12 [K11352]
* NDUFA13 (100012255): NADH:ubiquinone oxidoreductase subunit A13 [K11353]
* TOMM40 (100016132): translocase of outer mitochondrial membrane 40 [K11518]
* TOMM40L (100032764): translocase of outer mitochondrial membrane 40 like [K11518]
* DERL1 (100025904): derlin 1 [K11519]
* CDK5R1 (100018527): cyclin-dependent kinase 5 activator 1 [K11716]
* DLG4 (100016655): discs large MAGUK scaffold protein 4 [K11828]
* ATXN3 (100014030): ataxin 3 [K11863; EC 3.4.22.-]
* PTGS2 (100024802): prostaglandin-endoperoxide synthase 2 [K11987; EC 1.14.99.1]
* CHMP2B (100030296): charged multivesicular body protein 2B [K12192]
* TANK (100022154): TRAF family member associated NFKB activator [K12650]
* FUS (100013799): FUS RNA binding protein [K13098]
* NOS1 (100013712): nitric oxide synthase 1 [K13240; EC 1.14.13.39]
* NOS2 (100024271): nitric oxide synthase 2 [K13241; EC 1.14.13.39]
* VCP (100020775): valosin containing protein [K13525]
* BAK1 (100027503): BCL2 antagonist/killer 1 [K14021]
* SQSTM1 (100032104): sequestosome 1 [K14381]
* VDAC2 (100012461): voltage dependent anion channel 2 [K15040]
* VDAC3 (100030164): voltage dependent anion channel 3 [K15041]
* PDYN (100022928): prodynorphin [K15840]
* ACTR1A (100022923): ARP1 actin-related protein 1 homolog A, centractin alpha [K16575]
* ACTR1B (100024757): ARP1 actin-related protein 1 homolog B, centractin beta [K16575]
* ACTR10 (100021105): actin-related protein 10 homolog [K16576]
* RB1CC1 (100023144): RB1 inducible coiled-coil 1 [K17589]
* ZFYVE1 (100019757): zinc finger FYVE-type containing 1 [K17603]
* ATG14 (100020665): autophagy related 14 [K17889]
* ATG2B (100018937): autophagy related 2B [K17906]
* WIPI2 (100011149): WD repeat domain, phosphoinositide interacting 2 [K17908]
* WIPI1 (100024500): WD repeat domain, phosphoinositide interacting 1 [K17908]
* AMBRA1 (100015431): activating molecule in BECN1-regulated autophagy protein 1-like [K17985]
* SPG11 (100012368): spastic paraplegia 11 (autosomal recessive) [K19026]
* PRKCB (100013346): protein kinase [K19662; EC 2.7.11.13]
* AGER (100024116): advanced glycosylation end-product specific receptor [K19722]
* OPTN (100013948): optineurin [K19946]
* 100031903: optineurin [K19946]
* SIGMAR1 (100028812): sigma non-opioid intracellular receptor [K20719]
* MCU (100010373): mitochondrial calcium uniporter [K20858]
* NRBF2 (100016818): nuclear receptor binding factor 2 [K21246]
* MFN1 (100013460): mitofusin 1 [K21356; EC 3.6.5.-]
* ULK1 (100028481): unc-51 like autophagy activating kinase 1 [K21357; EC 2.7.11.1]
* CYBB (100017914): cytochrome b-245 heavy chain [K21421; EC 1.-.-.-]
* NOX4 (100009800): NADPH oxidase 4 [K21423; EC 1.6.3.-]
* FIG4 (100029200): FIG4 phosphoinositide 5-phosphatase [K22913; EC 3.1.3.-]
* TARDBP (100014246): TAR DNA binding protein [K23600]
* C9orf72 (100016412): guanine nucleotide exchange protein C9orf72 [K23609]
* WDR41 (100032679): WD repeat-containing protein 41 [K23610]
* SMCR8 (100015486): guanine nucleotide exchange protein SMCR8 [K23611]
* ATXN1 (100025666): ataxin 1 [K23616]
* ATXN2L (100014802): ataxin-2 [K23625]
* ATXN2 (100017952): ataxin-2 [K23625]
* SPTBN2 (100015194): spectrin beta, non-erythrocytic 2 [K23932]
